Pathway: Protein export - Sinorhizobium kummerowiae
KEGG pathway skm03060
Organism: Sinorhizobium kummerowiae (Prokaryotes > Bacteria > Alphaproteobacteria > Sinorhizobium)
Derived from the reference map by orthology, which does not show that the pathway is active here.
Class: Genetic Information Processing > Folding, sorting and degradation

The protein export is the active transport of proteins from the cytoplasm to the exterior of the cell, or to the periplasmic compartment in Gram-negative bacteria. The sec dependent pathway is the general protein export system that transports newly synthesized proteins into or across the cell membrane. The translocation channel is formed from a conserved trimeric membrane protein complex, called the Sec61/SecY complex. The twin-arginine translocation (Tat) pathway is another protein transport system that transports folded proteins in bacteria, archaea, and chloroplasts. Many Tat systems comprise three functionally different membrane proteins, TatA, TatB, and TatC, but TatA and TatE seem to have overlapping functions, with TatA having by far the more important role.

Genes
- secY (PZL22_001535): preprotein translocase subunit SecY [K03076]
- secE (PZL22_001501): preprotein translocase subunit SecE [K03073]
- secG (PZL22_001599): preprotein translocase subunit SecG [K03075]
- secD (PZL22_004173): protein translocase subunit SecD [K12257]
- secDF (PZL22_001700): protein translocase subunit SecDF [K12257]
- yajC (PZL22_001699): preprotein translocase subunit YajC [K03210]
- yidC (PZL22_004059): membrane protein insertase YidC [K03217]
- secA (PZL22_002928): preprotein translocase subunit SecA [K03070; EC 7.4.2.8]
- secB (PZL22_003616): protein-export chaperone SecB [K03071]
- ffh (PZL22_003514): signal recognition particle protein [K03106; EC 3.6.5.4]
- ffs (PZL22_003844): signal recognition particle sRNA small type [K01983]
- ftsY (PZL22_003509): signal recognition particle-docking protein FtsY [K03110]
- PZL22_001690: twin-arginine translocase TatA/TatE family subunit [K03116]
- tatB (PZL22_001691): Sec-independent protein translocase protein TatB [K03117]
- tatC (PZL22_001692): twin-arginine translocase subunit TatC [K03118]
- lepB (PZL22_004689): signal peptidase I [K03100; EC 3.4.21.89]
- lspA (PZL22_004008): signal peptidase II [K03101; EC 3.4.23.36]
